Glutathione biosynthesis in Tenacibaculum skagerrakense

Class: Sulfur metabolism. Proteins placed by automatic annotation (unreviewed entries).

Sub-pathway: glutathione from L-cysteine and L-glutamate
Step 2 of 2: glutathione synthase (EC 6.3.2.3). Genes: gshB (EV195_106182, A0A4R2NSD3)
  gamma-L-glutamyl-L-cysteine + glycine + ATP = glutathione + ADP + phosphate + H(+) [RHEA:13557]
